Xylan degradation in Pedobacter suwonensis

Class: Glycan degradation. Proteins placed by automatic annotation (unreviewed entries).

Other members. Genes: SAMN04488511_108165 (A0A1I0TCW7)
